Lipid IV(A) biosynthesis in Gossypium trilobum

Class: Glycolipid biosynthesis. Proteins placed by automatic annotation (unreviewed entries).

Sub-pathway: lipid IV(A) from (3R)-3-hydroxytetradecanoyl-[acyl-carrier-protein] and UDP-N-acetyl-alpha-D-glucosamine
Step 2 of 6: UDP-3-O-acyl-N-acetylglucosamine deacetylase (EC 3.5.1.108). Genes: Gotri_022771 (A0A7J9DGX8)
  a UDP-3-O-[(3R)-3-hydroxyacyl]-N-acetyl-alpha-D-glucosamine + H2O = a UDP-3-O-[(3R)-3-hydroxyacyl]-alpha-D-glucosamine + acetate [RHEA:67816]

Not placed at a step:
Other members. Genes: Gotri_022221 (A0A7J9DFT8)
